Pathway: Cyanoamino acid metabolism - Mycoplasmopsis agalactiae PG2
KEGG pathway maa00460
Organism: Mycoplasmopsis agalactiae PG2 (Prokaryotes > Bacteria > Mycoplasmatota > Mycoplasmopsis)
Projected from a reference pathway through KEGG orthologs, so not all of it need apply to this organism.
Class: Metabolism > Metabolism of other amino acids

Reactions
- L-Aspartate => L-Asparagine. ATP + L-Aspartate + Ammonia <=> AMP + Diphosphate + L-Asparagine (R00483, EC 6.3.1.1). Catalysed by aspartate--ammonia ligase: asnA (MAG0640).
- Glycine <=> L-Serine. 5,10-Methylenetetrahydrofolate + Glycine + H2O <=> Tetrahydrofolate + L-Serine (R00945, EC 2.1.2.1). Catalysed by glycine hydroxymethyltransferase: glyA (MAG0700).
